Miscellaneous in Pediococcus pentosaceus IE 3
Subsystem of AGORA2 Pediococcus pentosaceus IE 3, a genome-scale metabolic model of Pediococcus pentosaceus IE 3, version 2.01. It holds 11 reactions and 15 genes.
Reactions are grouped by the subsystem they have in other AGORA2 strains.

reaction | equation | compartment | EC | gene rule | PMID
Amide hydrolase | Amide + Water <-> R total + Ammonium | cytoplasm | - | PCPN_RS07620 or PCPN_RS07205 | -
D-Glyceraldehyde 3-phosphate phosphatase | L-arginine + Glyceraldehyde 3-phosphate <-> proton + L-N2-(2-Carboxyethyl)arginine + hydrogenphosphate | cytoplasm | - | PCPN_RS01510 or WP_002833004.1 | -
Carboxylic Acid Dissociation | Carbon dioxide + Water <-> proton + Bicarbonate | cytoplasm | 4.2.1.1 | WP_002833756.1 or PCPN_RS05250 | -
alcohol:NAD+ oxidoreductase | 2-Hydroxymethylnaphthalene + Nicotinamide adenine dinucleotide <-> 2-Naphthaldehyde + proton + Nicotinamide adenine dinucleotide - reduced | cytoplasm | - | WP_002832668.1 or PCPN_RS07630 or PCPN_RS07175 or WP_002833801.1 | -
alcohol:NAD+ oxidoreductase | 1-Hydroxymethylnaphthalene + Nicotinamide adenine dinucleotide <-> 1-Naphthaldehyde + proton + Nicotinamide adenine dinucleotide - reduced | cytoplasm | - | WP_002833801.1 or PCPN_RS07175 or WP_002832668.1 or PCPN_RS07630 | -
primary_alcohol:NAD+ oxidoreductase | Primary alcohol + Nicotinamide adenine dinucleotide <-> Aldehyde + proton + Nicotinamide adenine dinucleotide - reduced | cytoplasm | - | WP_002832668.1 or PCPN_RS07630 or PCPN_RS07175 or WP_002833801.1 | -
[Acetyl-CoA carboxylase] phosphate phosphohydrolase | [Acetyl-CoA carboxylase] phosphate + Water <-> [Acetyl-CoA carboxylase] + proton + hydrogenphosphate | cytoplasm | - | WP_002832777.1 or WP_002832778.1 | -
Peroxidase (Multiple Substrates) | Hydrogen peroxide + methanol -> formaldehyde + 2 Water | cytoplasm | 1.11.1.21, 1.11.1.6, 1.11.1.7 | PCPN_RS07350 | -
Secondary_alcohol:NAD+ oxidoreductase | Secondary alcohol + Nicotinamide adenine dinucleotide <-> proton + Ketone + Nicotinamide adenine dinucleotide - reduced | cytoplasm | - | WP_002833801.1 or PCPN_RS07175 or WP_002832668.1 or PCPN_RS07630 | -
CTP:D-Tagatose 6-Phosphate 1-Phosphotransferase | D-tagatofuranose 6-phosphate(2-) + CTP <-> D-tagatofuranose 1,6-bisphosphate(4-) + CDP + proton | cytoplasm | - | PCPN_RS05215 or PCPN_RS02930 | -
ITP:D-Tagatose 6-Phosphate 1-Phosphotransferase | D-tagatofuranose 6-phosphate(2-) + ITP(3-) <-> D-tagatofuranose 1,6-bisphosphate(4-) + proton + IDP(3-) | cytoplasm | - | PCPN_RS05215 or PCPN_RS02930 | -

Genes: PCPN_RS07620, PCPN_RS07205, PCPN_RS01510, WP_002833004.1, WP_002833756.1, PCPN_RS05250, WP_002832668.1, PCPN_RS07630, PCPN_RS07175, WP_002833801.1, WP_002832777.1, WP_002832778.1, PCPN_RS07350, PCPN_RS05215, PCPN_RS02930